Peptidoglycan biosynthesis in Planotetraspora silvatica

Class: Cell wall biogenesis. Proteins placed by automatic annotation (unreviewed entries).

Member: D-alanine--D-alanine ligase (EC 6.3.2.4). Genes: ddl (Psi02_40180, A0A8J3USH6), ddlA (Psi02_07670, A0A8J3XPT9)
  2 D-alanine + ATP = D-alanyl-D-alanine + ADP + phosphate + H(+) [RHEA:11224]
Member: UDP-N-acetylmuramate dehydrogenase (EC 1.3.1.98). Genes: murB (Psi02_21950, A0A8J3XMZ0)
  UDP-N-acetyl-alpha-D-muramate + NADP(+) = UDP-N-acetyl-3-O-(1-carboxyvinyl)-alpha-D-glucosamine + NADPH + H(+) [RHEA:12248]
Member: glutamate racemase (EC 5.1.1.3). Genes: murI (Psi02_23080, A0A8J3UP92)
  L-glutamate = D-glutamate [RHEA:12813]
Member: UDP-N-acetylmuramoyl-L-alanine--D-glutamate ligase (EC 6.3.2.9). Genes: murD_1 (Psi02_01980, A0A8J3XJT8), murD_2 (Psi02_45810, A0A8J3XN51)
  UDP-N-acetyl-alpha-D-muramoyl-L-alanine + D-glutamate + ATP = UDP-N-acetyl-alpha-D-muramoyl-L-alanyl-D-glutamate + ADP + phosphate + H(+) [RHEA:16429]
Member: UDP-N-acetylglucosamine 1-carboxyvinyltransferase (EC 2.5.1.7). Genes: murA (Psi02_01720, A0A8J3UEH8), murAA (Psi02_10940, A0A8J3UU80)
  phosphoenolpyruvate + UDP-N-acetyl-alpha-D-glucosamine = UDP-N-acetyl-3-O-(1-carboxyvinyl)-alpha-D-glucosamine + phosphate [RHEA:18681]
Member: UDP-N-acetylmuramate--L-alanine ligase (EC 6.3.2.8). Genes: murC_1 (Psi02_01950, A0A8J3UI85), murC_2 (Psi02_45790, A0A8J3XPF7)
  UDP-N-acetyl-alpha-D-muramate + L-alanine + ATP = UDP-N-acetyl-alpha-D-muramoyl-L-alanine + ADP + phosphate + H(+) [RHEA:23372]
Member: UDP-N-acetylmuramoyl-L-alanyl-D-glutamate--2,6-diaminopimelate ligase (EC 6.3.2.13). Genes: murE (Psi02_02010, A0A8J3XJ29)
  UDP-N-acetyl-alpha-D-muramoyl-L-alanyl-D-glutamate + meso-2,6-diaminopimelate + ATP = UDP-N-acetyl-alpha-D-muramoyl-L-alanyl-gamma-D-glutamyl-meso-2,6-diaminopimelate + ADP + phosphate + H(+) [RHEA:23676]
Member: peptidoglycan glycosyltransferase (EC 2.4.99.28). Genes: rodA (Psi02_61020, A0A8J3UPL8)
  [GlcNAc-(1->4)-Mur2Ac(oyl-L-Ala-gamma-D-Glu-L-Lys-D-Ala-D-Ala)](n)-di-trans,octa-cis-undecaprenyl diphosphate + beta-D-GlcNAc-(1->4)-Mur2Ac(oyl-L-Ala-gamma-D-Glu-L-Lys-D-Ala-D-Ala)-di-trans,octa-cis-undecaprenyl diphosphate = [GlcNAc-(1->4)-Mur2Ac(oyl-L-Ala-gamma-D-Glu-L-Lys-D-Ala-D-Ala)](n+1)-di-trans,octa-cis-undecaprenyl diphosphate + di-trans,octa-cis-undecaprenyl diphosphate + H(+) [RHEA:23708]
Member: UDP-N-acetylmuramoyl-tripeptide--D-alanyl-D-alanine ligase (EC 6.3.2.10). Genes: murF (Psi02_02000, A0A8J3XL39)
  D-alanyl-D-alanine + UDP-N-acetyl-alpha-D-muramoyl-L-alanyl-gamma-D-glutamyl-meso-2,6-diaminopimelate + ATP = UDP-N-acetyl-alpha-D-muramoyl-L-alanyl-gamma-D-glutamyl-meso-2,6-diaminopimeloyl-D-alanyl-D-alanine + ADP + phosphate + H(+) [RHEA:28374]
Member: phospho-N-acetylmuramoyl-pentapeptide-transferase (EC 2.7.8.13). Genes: mraY (Psi02_01990, A0A8J3XK23)
  UDP-N-acetyl-alpha-D-muramoyl-L-alanyl-gamma-D-glutamyl-meso-2,6-diaminopimeloyl-D-alanyl-D-alanine + di-trans,octa-cis-undecaprenyl phosphate = di-trans,octa-cis-undecaprenyl diphospho-N-acetyl-alpha-D-muramoyl-L-alanyl-D-glutamyl-meso-2,6-diaminopimeloyl-D-alanyl-D-alanine + UMP [RHEA:28386]
Member: undecaprenyldiphospho-muramoylpentapeptide beta-N-acetylglucosaminyltransferase (EC 2.4.1.227). Genes: murG_1 (Psi02_01960, A0A8J3UF69), murG_2 (Psi02_30540, A0A8J3ULH6)
  di-trans,octa-cis-undecaprenyl diphospho-N-acetyl-alpha-D-muramoyl-L-alanyl-D-glutamyl-meso-2,6-diaminopimeloyl-D-alanyl-D-alanine + UDP-N-acetyl-alpha-D-glucosamine = di-trans,octa-cis-undecaprenyl diphospho-[N-acetyl-alpha-D-glucosaminyl-(1->4)]-N-acetyl-alpha-D-muramoyl-L-alanyl-D-glutamyl-meso-2,6-diaminopimeloyl-D-alanyl-D-alanine + UDP + H(+) [RHEA:31227]
Member: lipid II isoglutaminyl synthase (glutamine-hydrolyzing) (EC 6.3.5.13); glutaminase (EC 3.5.1.2). Genes: gatD (Psi02_72970, A0A8J3UT82)
  beta-D-GlcNAc-(1->4)-Mur2Ac(oyl-L-Ala-gamma-D-Glu-L-Lys-D-Ala-D-Ala)-di-trans,octa-cis-undecaprenyl diphosphate + L-glutamine + ATP + H2O = beta-D-GlcNAc-(1->4)-Mur2Ac(oyl-L-Ala-D-isoglutaminyl-L-Lys-D-Ala-D-Ala)-di-trans,octa-cis-undecaprenyl diphosphate + L-glutamate + ADP + phosphate + H(+) [RHEA:57928]
  L-glutamine + H2O = L-glutamate + NH4(+) [RHEA:15889]
Member: lipid II isoglutaminyl synthase (glutamine-hydrolyzing) (EC 6.3.5.13). Genes: murT (Psi02_72960, A0A8J3XQH6)
  beta-D-GlcNAc-(1->4)-Mur2Ac(oyl-L-Ala-gamma-D-Glu-L-Lys-D-Ala-D-Ala)-di-trans,octa-cis-undecaprenyl diphosphate + L-glutamine + ATP + H2O = beta-D-GlcNAc-(1->4)-Mur2Ac(oyl-L-Ala-D-isoglutaminyl-L-Lys-D-Ala-D-Ala)-di-trans,octa-cis-undecaprenyl diphosphate + L-glutamate + ADP + phosphate + H(+) [RHEA:57928]
  beta-D-GlcNAc-(1->4)-Mur2Ac(oyl-L-Ala-gamma-D-Glu-L-Lys-D-Ala-D-Ala)-di-trans,octa-cis-undecaprenyl diphosphate + ATP = beta-D-GlcNAc-(1->4)-Mur2Ac(oyl-L-Ala-gamma-D-O-P-Glu-L-Lys-D-Ala-D-Ala)-di-trans,octa-cis-undecaprenyl diphosphate + ADP [RHEA:59488]
  beta-D-GlcNAc-(1->4)-Mur2Ac(oyl-L-Ala-gamma-D-O-P-Glu-L-Lys-D-Ala-D-Ala)-di-trans,octa-cis-undecaprenyl diphosphate + NH4(+) = beta-D-GlcNAc-(1->4)-Mur2Ac(oyl-L-Ala-D-isoglutaminyl-L-Lys-D-Ala-D-Ala)-di-trans,octa-cis-undecaprenyl diphosphate + phosphate + H(+) [RHEA:57932]
Other members. Genes: murJ (Psi02_07600, A0A8J3UH15), Psi02_02680 (A0A8J3UKA2), Psi02_59350 (A0A8J3URZ9), Psi02_56690 (A0A8J3V3F1), Psi02_03360 (A0A8J3XJ71)
